Organism: Dokdonella koreensis DS-123, genome GCF_001632775.1 (Gammaproteobacteria); 10 of 11 orthologous groups of one pathway present.

- PrsA, Phosphoribosylpyrophosphate synthetase (COG0462; EC 2.7.6.1): I596_RS12435 (WP_067648410.1, 319 aa)
  D-ribose 5-phosphate + ATP = 5-phospho-alpha-D-ribose 1-diphosphate + AMP + H(+)
- HisG, ATP phosphoribosyltransferase (COG0040; EC 2.4.2.17): I596_RS16270 (WP_150132283.1, 299 aa)
  1-(5-phospho-beta-D-ribosyl)-ATP + diphosphate = 5-phospho-alpha-D-ribose 1-diphosphate + ATP
- HisI2, Phosphoribosyl-ATP pyrophosphohydrolase (COG0140; EC 3.6.1.31): I596_RS16305 (WP_067650373.1, 203 aa)
  1-(5-phospho-beta-D-ribosyl)-ATP + H2O = 1-(5-phospho-beta-D-ribosyl)-5'-AMP + diphosphate + H(+)
- HisI1, Phosphoribosyl-AMP cyclohydrolase (COG0139; EC 3.5.4.19): I596_RS16305 (WP_067650373.1, 203 aa)
  1-(5-phospho-beta-D-ribosyl)-5'-AMP + H2O = 1-(5-phospho-beta-D-ribosyl)-5-[(5-phospho-beta-D-ribosylamino)methylideneamino]imidazole-4-carboxamide
- HisA, Phosphoribosylformimino-5-aminoimidazole carboxamide ribonucleotide (ProFAR) isomerase (COG0106; EC 5.3.1.16): I596_RS16295 (WP_067650369.1, 245 aa)
  1-(5-phospho-beta-D-ribosyl)-5-[(5-phospho-beta-D-ribosylamino)methylideneamino]imidazole-4-carboxamide = 5-[(5-phospho-1-deoxy-D-ribulos-1-ylimino)methylamino]-1-(5-phospho-beta-D-ribosyl)imidazole-4-carboxamide
- HisF, Imidazole glycerol-phosphate, synthase subunit (COG0107; EC 4.3.2.10): I596_RS16300 (WP_067650371.1, 258 aa)
  5-[(5-phospho-1-deoxy-D-ribulos-1-ylimino)methylamino]-1-(5-phospho-beta-D-ribosyl)imidazole-4-carboxamide + L-glutamine = D-erythro-1-(imidazol-4-yl)glycerol 3-phosphate + 5-amino-1-(5-phospho-beta-D-ribosyl)imidazole-4-carboxamide + L-glutamate + H(+)
- HisH, Imidazole glycerol-phosphate synthase, glutamine amidotransferase subunit (COG0118; EC 4.3.2.10): I596_RS16290 (WP_067650367.1, 197 aa)
  5-[(5-phospho-1-deoxy-D-ribulos-1-ylimino)methylamino]-1-(5-phospho-beta-D-ribosyl)imidazole-4-carboxamide + L-glutamine = D-erythro-1-(imidazol-4-yl)glycerol 3-phosphate + 5-amino-1-(5-phospho-beta-D-ribosyl)imidazole-4-carboxamide + L-glutamate + H(+)
- HisB2, Imidazole glycerol-phosphate dehydratase (COG0131; EC 4.2.1.19): I596_RS16285 (WP_067650365.1, 355 aa)
  D-erythro-1-(imidazol-4-yl)glycerol 3-phosphate = 3-(imidazol-4-yl)-2-oxopropyl phosphate + H2O
- HisB1/GmhB, Histidinol phosphatase, HAD superfamily (COG0241; EC 3.1.3.15): I596_RS16285 (WP_067650365.1, 355 aa)
  L-histidinol phosphate + H2O = L-histidinol + phosphate
- HisD, Histidinol dehydrogenase (COG0141; EC 1.1.1.23): I596_RS16275 (WP_067650361.1, 439 aa)
  L-histidinol + 2 NAD(+) + H2O = L-histidine + 2 NADH + 3 H(+)
Not found in this genome: HIS2 (COG1387)

Pathway or system: Histidine biosynthesis.
